One subsystem of EMBL GEMs Rubrimonas cliftonensis DSM 15345, a genome-scale metabolic model of Rubrimonas cliftonensis DSM 15345: 8 reactions and 6 genes.
The model file names no subsystems; reactions are grouped by the subsystem or pathway that their identifiers have in BiGG, VMH, KEGG or MetaCyc, so a group may be only a fragment of its pathway.

1. Acyl Carrier Protein Synthase, EC 3.6.1.-
   CoA + H2O => 2 H+ + Pantetheine 4'-phosphate + Adenosine 3',5'-bisphosphate  (cytosol)
   Genes: WP_093255555.1

2. Hydroxymethylpyrimidine kinase (CTP)
   4-Amino-5-hydroxymethyl-2-methylpyrimidine + CTP => 4-Amino-2-methyl-5-phosphomethylpyrimidine + CDP + H+  (cytosol)
   Genes: WP_093253680.1

3. Hydroxymethylpyrimidine kinase (UTP)
   4-Amino-5-hydroxymethyl-2-methylpyrimidine + UTP => 4-Amino-2-methyl-5-phosphomethylpyrimidine + H+ + UDP  (cytosol)
   Genes: WP_093253680.1

4. Hydroxymethylpyrimidine kinase (GTP)
   4-Amino-5-hydroxymethyl-2-methylpyrimidine + GTP => 4-Amino-2-methyl-5-phosphomethylpyrimidine + GDP + H+  (cytosol)
   Genes: WP_093253680.1

5. 5,10-methylenetetrahydrofolate reductase (FADH2), EC 1.7.99.5
   FADH2 + H+ + 5,10-Methylenetetrahydrofolate => 5-Methyltetrahydrofolate + FAD  (cytosol)
   Genes: WP_093255042.1

6. Phosphopantothenate-cysteine ligase, EC 6.3.2.5
   D-4'-Phosphopantothenate + CTP + L-Cysteine => N-((R)-4-Phosphopantothenoyl)-L-cysteine + CDP + H+ + Phosphate  (cytosol)
   Genes: WP_093248596.1

7. Oxygen Independent coproporphyrinogen-III oxidase
   2 S-Adenosyl-L-methionine + Coproporphyrinogen III + 2 NADPH + 2 Ferredoxin (oxidized form 4:2) => 2 CO2 + 2 5'-Deoxyadenosine + 2 H+ + 2 L-Methionine + 2 NADP+ + Protoporphyrinogen IX + 2 Ferredoxin (reduced form 4:2)  (cytosol)
   Genes: WP_093255787.1

8. 2C-methyl-D-erythritol 2,4 cyclodiphosphate dehydratase
   2-C-methyl-D-erythritol 2,4-cyclodiphosphate + H+ + Ferredoxin (reduced form 4:2) => 1-hydroxy-2-methyl-2-(E)-butenyl 4-diphosphate + H2O + Ferredoxin (oxidized form 4:2)  (cytosol)
   Genes: WP_093248182.1

Subsystem: Vitamins and Cofactor Biosynthesis